Organism: Mus musculus (translated from human by orthology)
Evidence: text mining, prediction, high-throughput screens or automatic expansion of pathway diagrams; not curated as such by hand

Text-mined or predicted regulation:
- Transcription factors without a cited paper, each regulates transcription of [this gene product]: Cebpa, Ctcf, E2f1, Hnf4a, Mitf, Stat1 [PAZAR, DoRothEA confidence D]; Gata2 [ARACNe-GTEx, HOCOMOCO, PAZAR, DoRothEA confidence B]

Target: Tmem204
Identifier: Q7TQI0
Protein name: Transmembrane protein 204